Organism: Companilactobacillus nodensis DSM 19682 = JCM 14932 = NBRC 107160. Proteins placed by automatic annotation (unreviewed entries).

Sub-pathway: CO(2) and NH(3) from carbamoyl phosphate
Step 1 of 1: carbamate kinase (EC 2.7.2.2). Genes: FD03_GL000076 (A0A0R1K8W9), FD03_GL000784 (A0A0R1KD20)
  hydrogencarbonate + NH4(+) + ATP = carbamoyl phosphate + ADP + H2O + H(+) [RHEA:10152]

Pathway: carbamoyl phosphate degradation (metabolic intermediate metabolism) in Companilactobacillus nodensis DSM 19682 = JCM 14932 = NBRC 107160.
